Organism: Motilibacter peucedani. Proteins placed by automatic annotation (unreviewed entries).

Member: ethanolamine ammonia-lyase (EC 4.3.1.7). Genes: eutB (CLV35_3861, A0A420XJP6), eutC (CLV35_3860, A0A420XJZ4)
  ethanolamine = acetaldehyde + NH4(+) [RHEA:15313]

Pathway: ethanolamine degradation (amine and polyamine degradation) in Motilibacter peucedani.
